Organism: Thermomonas hydrothermalis. Proteins placed by automatic annotation (unreviewed entries).

Member: long-chain-acyl-CoA dehydrogenase (EC 1.3.8.8); medium-chain acyl-CoA dehydrogenase (EC 1.3.8.7). Genes: SAMN02745204_00199 (A0A1M4SHW7)
  a long-chain 2,3-saturated fatty acyl-CoA + oxidized [electron-transfer flavoprotein] + H(+) = a long-chain (2E)-enoyl-CoA + reduced [electron-transfer flavoprotein] [RHEA:17721]
  a medium-chain 2,3-saturated fatty acyl-CoA + oxidized [electron-transfer flavoprotein] + H(+) = a medium-chain (2E)-enoyl-CoA + reduced [electron-transfer flavoprotein] [RHEA:14477]
Member: 3-hydroxyacyl-CoA dehydrogenase (EC 1.1.1.35). Genes: SAMN02745204_00630 (A0A1M4U8Y8), SAMN02745204_01393 (A0A1M4XCP4)
  a (3S)-3-hydroxyacyl-CoA + NAD(+) = a 3-oxoacyl-CoA + NADH + H(+) [RHEA:22432]

Pathway: fatty acid beta-oxidation (lipid metabolism) in Thermomonas hydrothermalis.
